2509433.3 (emmamglass/ProbioticsAndWomensHealth): Thiamine metabolism
Organism: Senegalimassilia faecalis
10 reactions and 10 genes.
The model file names no subsystems; reactions are grouped by the subsystem or pathway that their identifiers have in BiGG, VMH, KEGG or MetaCyc, so a group may be only a fragment of its pathway.
The model names genes by KEGG entries, such as dtm:BJL86_0935. These are probably homologs, not this organism's own genes.

reaction | equation | compartment | EC | gene rule | PMID
rxn31983_c: Hydroxyethylthiazole Kinase | 4-Methyl-5--2-hydroxyethyl-thiazole + ATP <-> 4-Methyl-5--2-phosphoethyl-thiazole + ADP + H+ | cytosol | 2.7.1.50 | dtm:BJL86_0935 or caer:CSV91_00385 | -
rxn29006_c: Tmp-Ppase | H+ + 4-Methyl-5--2-phosphoethyl-thiazole + 4-Amino-2-methyl-5-diphosphomethylpyrimidine <-> PPi + Thiamine phosphate | cytosol | 2.5.1.3 | caer:CSV91_00375 | -
rxn01538_c: ATP:thiamine phosphotransferase | Thiamine phosphate + ADP -> Thiamin + ATP | cytosol | 2.7.1.89 | rmb:K529_015170 | -
rxn32226_c: Thiamine Pyrophosphokinase | ATP + Thiamin <-> AMP + TPP + H+ | cytosol | 2.7.6.2 | ele:Elen_2073 | -
rxn31790_c: Thiamin Diphosphate Phosphohydrolase | H2O + TPP <-> Phosphate + H+ + Thiamine phosphate | cytosol | 3.6.1.15 | psuu:Psuf_007680 or ele:Elen_3056 | -
rxn33098_c: Rxnqt-4191.D | H2O + Thiamine phosphate -> Phosphate + H+ + Thiamin | cytosol | 3.1.3.-, 3.1.3.100, 3.1.3.2 | psuu:Psuf_007680 or ele:Elen_3056 | -
rxn38718_c: ATP:thiamin-phosphate phosphotransferase | ATP + Thiamine phosphate -> ADP + TPP | cytosol | 2.7.4.16 | mtim:DIR46_16350 | -
rxn28046_c: Hydroxymethylpyrimidine Kinase (Phosphorylating) | Toxopyrimidine + ATP <-> ADP + H+ + 4-Amino-5-phosphomethyl-2-methylpyrimidine | cytosol | 2.7.1.49 | ele:Elen_2061 | -
rxn28109_c: Hydroxymethylpyrimidine Phosphokinase | 4-Amino-5-phosphomethyl-2-methylpyrimidine + ATP <-> 4-Amino-2-methyl-5-diphosphomethylpyrimidine + ADP | cytosol | 2.7.4.7 | ele:Elen_2061 | -
rxn27845_c: 1-Deoxy-D-Xylulose-5-Phosphate Synthase | Pyruvate + H+ + Glyceraldehyde3-phosphate -> CO2 + 1-deoxy-D-xylulose5-phosphate | cytosol | 2.2.1.7 | eyy:EGYY_05920 | -

Genes: rmb:K529_015170, dtm:BJL86_0935, caer:CSV91_00385, psuu:Psuf_007680, ele:Elen_3056, ele:Elen_2061, eyy:EGYY_05920, mtim:DIR46_16350, caer:CSV91_00375, ele:Elen_2073